Protein biosynthesis > ribosome biogenesis > large ribosomal subunit (LSU) > LSU proteome > component RPL22
Cucumis sativus L., MapMan bin assignment (PLAZA 5.0)

Identifier: 17.1.2.1.22
Parent bin: Protein biosynthesis > ribosome biogenesis > large ribosomal subunit (LSU) > LSU proteome

Genes assigned to this bin (2):
- CsaV3_7G029290
- CsaV3_1G038800
